One subsystem of AGORA2 Enterococcus faecalis ERR2221223, a genome-scale metabolic model of Enterococcus faecalis ERR2221223, version 2.01: 7 reactions and 13 genes.

- Water + Lactose => D-Galactose + D-glucose in the cytosol. b-galactosidase (EC 3.2.1.23), encoded by ERR2221223.contigs.RAST.CDS.348.
- ATP + D-Galactose => ADP + D-galactopyranose 1-phosphate + proton in the cytosol. Galactokinase (EC 2.7.1.6), encoded by ERR2221223.contigs.RAST.CDS.68.
- D-galactopyranose 1-phosphate + proton + UTP <=> Diphosphate + UDP-D-galactose(2-) in the cytosol. Galactose-1-Phosphate Uridylyltransferase (EC 2.7.7.10, 2.7.7.64), encoded by ERR2221223.contigs.RAST.CDS.1868 or ERR2221223.contigs.RAST.CDS.2897.
- UDPglucose <=> UDP-D-galactose(2-) in the cytosol. UDPglucose 4-Epimerase (EC 5.1.3.2), encoded by ERR2221223.contigs.RAST.CDS.534 or ERR2221223.contigs.RAST.CDS.2898 or ERR2221223.contigs.RAST.CDS.69 or ERR2221223.contigs.RAST.CDS.1106 or ERR2221223.contigs.RAST.CDS.1867 or ERR2221223.contigs.RAST.CDS.724.
- D-galactopyranose 1-phosphate + UDPglucose <=> D-Glucose 1-phosphate + UDP-D-galactose(2-) in the cytosol. UDPglucose-Hexose-1-Phosphate Uridylyltransferase (EC 2.7.7.12), no gene assigned.
- D-Glucose 1-phosphate + proton + UTP <=> Diphosphate + UDPglucose in the cytosol. UTP-Glucose-1-Phosphate Uridylyltransferase (EC 2.7.7.9), encoded by ERR2221223.contigs.RAST.CDS.1294.
- D-Tagatose 1,6-biphosphate <=> Dihydroxyacetone phosphate + Glyceraldehyde 3-phosphate in the cytosol. Tagatose-bisphosphate aldolase (EC 4.1.2.40), encoded by ERR2221223.contigs.RAST.CDS.2387 or ERR2221223.contigs.RAST.CDS.346.

Genes: ERR2221223.contigs.RAST.CDS.68, ERR2221223.contigs.RAST.CDS.1868, ERR2221223.contigs.RAST.CDS.2897, ERR2221223.contigs.RAST.CDS.1294, ERR2221223.contigs.RAST.CDS.348, ERR2221223.contigs.RAST.CDS.2387, ERR2221223.contigs.RAST.CDS.346, ERR2221223.contigs.RAST.CDS.534, ERR2221223.contigs.RAST.CDS.2898, ERR2221223.contigs.RAST.CDS.69, ERR2221223.contigs.RAST.CDS.1106, ERR2221223.contigs.RAST.CDS.1867, ERR2221223.contigs.RAST.CDS.724

Subsystem: Galactose metabolism